Glycolysis / Gluconeogenesis - Tepiditoga spiralis
KEGG pathway ocy00010
Organism: Tepiditoga spiralis (Prokaryotes > Bacteria > Thermotogota > Tepiditoga)
Genes are placed on KEGG's reference pathway by orthology. The organism may not use every step.
Class: Metabolism > Carbohydrate metabolism

Glycolysis is the process of converting glucose into pyruvate and generating small amounts of ATP (energy) and NADH (reducing power). It is a central pathway that produces important precursor metabolites: six-carbon compounds of glucose-6P and fructose-6P and three-carbon compounds of glycerone-P, glyceraldehyde-3P, glycerate-3P, phosphoenolpyruvate, and pyruvate. Acetyl-CoA, another important precursor metabolite, is produced by oxidative decarboxylation of pyruvate. When the enzyme genes of this pathway are examined in completely sequenced genomes, the reaction steps of three-carbon compounds from glycerone-P to pyruvate form a conserved core module, which is found in almost all organisms and which sometimes contains operon structures in bacterial genomes. Gluconeogenesis is a synthesis pathway of glucose from noncarbohydrate precursors. It is essentially a reversal of glycolysis with minor variations of alternative paths.

Glycolysis (Embden-Meyerhof pathway), glucose => pyruvate (module M00001, complete in this genome)
Step 1: alpha-D-Glucose => alpha-D-Glucose 6-phosphate. ATP + alpha-D-Glucose <=> ADP + alpha-D-Glucose 6-phosphate (R01786, EC 2.7.1.2). Catalysed by glucokinase: OSSY52_13390.
Step 2: alpha-D-Glucose 6-phosphate <=> D-Fructose 6-phosphate (R13199, EC 5.3.1.9). Catalysed by glucose-6-phosphate isomerase: pgi (OSSY52_07040).
Step 3: D-Fructose 6-phosphate => D-Fructose 1,6-bisphosphate. ATP + D-Fructose 6-phosphate <=> ADP + D-Fructose 1,6-bisphosphate (R00756, EC 2.7.1.11). Catalysed by 6-phosphofructokinase 1: pfkA (OSSY52_15090); ATP-dependent phosphofructokinase / diphosphate-dependent phosphofructokinase: pfp_1 (OSSY52_01500), OSSY52_08530, pfp_2 (OSSY52_15520).
Step 4: D-Fructose 1,6-bisphosphate <=> Glycerone phosphate + D-Glyceraldehyde 3-phosphate (R01068, EC 4.1.2.13). Catalysed by fructose-bisphosphate aldolase, class II: OSSY52_00680.
Step 5: Glycerone phosphate <=> D-Glyceraldehyde 3-phosphate. D-Glyceraldehyde 3-phosphate <=> Glycerone phosphate (R01015, EC 5.3.1.1). Catalysed by triosephosphate isomerase (TIM): pgk_tpi (OSSY52_19800).
Step 6: D-Glyceraldehyde 3-phosphate <=> 3-Phospho-D-glyceroyl phosphate. D-Glyceraldehyde 3-phosphate + Orthophosphate + NAD+ <=> 3-Phospho-D-glyceroyl phosphate + NADH + H+ (R01061, EC 1.2.1.12). Catalysed by glyceraldehyde 3-phosphate dehydrogenase (phosphorylating): gapA (OSSY52_19810).
Step 7: 3-Phospho-D-glyceroyl phosphate <=> 3-Phospho-D-glycerate. ATP + 3-Phospho-D-glycerate <=> ADP + 3-Phospho-D-glyceroyl phosphate (R01512, EC 2.7.2.3). Catalysed by phosphoglycerate kinase: pgk_tpi.
Step 8: 3-Phospho-D-glycerate <=> 2-Phospho-D-glycerate. 2-Phospho-D-glycerate <=> 3-Phospho-D-glycerate (R01518, EC 5.4.2.11). Catalysed by 2,3-bisphosphoglycerate-dependent phosphoglycerate mutase: gpmA (OSSY52_11230).
Step 9: 2-Phospho-D-glycerate <=> Phosphoenolpyruvate. 2-Phospho-D-glycerate <=> Phosphoenolpyruvate + H2O (R00658, EC 4.2.1.11). Catalysed by enolase 1/2/3: eno (OSSY52_19620).
Step 10: Phosphoenolpyruvate => Pyruvate. ATP + Pyruvate <=> ADP + Phosphoenolpyruvate (R00200, EC 2.7.1.40). Catalysed by pyruvate kinase: pyk (OSSY52_15100).

Gluconeogenesis, oxaloacetate => fructose-6P (module M00003, complete in this genome)
Step 1: Oxaloacetate => Phosphoenolpyruvate. ATP + Oxaloacetate <=> ADP + Phosphoenolpyruvate + CO2 (R00341, EC 4.1.1.49). Catalysed by phosphoenolpyruvate carboxykinase (ATP): OSSY52_21270.
Step 2: Phosphoenolpyruvate <=> 2-Phospho-D-glycerate. Reaction R00658 (eno), as in step 9 of module M00001.
Step 3: 2-Phospho-D-glycerate <=> 3-Phospho-D-glycerate. Reaction R01518 (gpmA), as in step 8 of module M00001.
Step 4: 3-Phospho-D-glycerate <=> 3-Phospho-D-glyceroyl phosphate. Reaction R01512 (pgk_tpi), as in step 7 of module M00001.
Step 5: 3-Phospho-D-glyceroyl phosphate <=> D-Glyceraldehyde 3-phosphate. Reaction R01061 (gapA), as in step 6 of module M00001.
Step 6: D-Glyceraldehyde 3-phosphate <=> Glycerone phosphate. Reaction R01015 (pgk_tpi), as in step 5 of module M00001.
Step 7: Glycerone phosphate + D-Glyceraldehyde 3-phosphate <=> D-Fructose 1,6-bisphosphate. Reaction R01068 (OSSY52_00680), as in step 4 of module M00001.
Step 8: D-Fructose 1,6-bisphosphate => D-Fructose 6-phosphate. D-Fructose 1,6-bisphosphate + H2O <=> D-Fructose 6-phosphate + Orthophosphate (R00762, EC 3.1.3.11). Catalysed by fructose-1,6-bisphosphatase III: fbp (OSSY52_19610).

Further reactions
  Pyruvate <=> Acetyl-CoA. 2 Reduced ferredoxin + Acetyl-CoA + CO2 + 2 H+ <=> 2 Oxidized ferredoxin + Pyruvate + CoA (R01196, EC 1.2.7.1, 1.2.7.11). Catalysed by pyruvate ferredoxin oxidoreductase alpha subunit: OSSY52_01080, porA (OSSY52_02790); pyruvate ferredoxin oxidoreductase beta subunit: OSSY52_01070, porB (OSSY52_02800); pyruvate ferredoxin oxidoreductase delta subunit: vorD (OSSY52_01090), porD (OSSY52_02780); pyruvate ferredoxin oxidoreductase gamma subunit: OSSY52_01100, porC (OSSY52_02770); 2-oxoglutarate/2-oxoacid ferredoxin oxidoreductase subunit alpha: OSSY52_01620, OSSY52_01890; 2-oxoglutarate/2-oxoacid ferredoxin oxidoreductase subunit beta: OSSY52_01880, OSSY52_21040.
  Enzyme N6-(dihydrolipoyl)lysine <=> Enzyme N6-(lipoyl)lysine. Enzyme N6-(dihydrolipoyl)lysine + NAD+ <=> Enzyme N6-(lipoyl)lysine + NADH + H+ (R07618, EC 1.8.1.4). Catalysed by dihydrolipoyl dehydrogenase: OSSY52_16020, OSSY52_21100.
  beta-D-Glucose => beta-D-Glucose 6-phosphate. ATP + beta-D-Glucose <=> ADP + beta-D-Glucose 6-phosphate (R01600, EC 2.7.1.2). Catalysed by glucokinase: OSSY52_13390.
  alpha-D-Glucose 6-phosphate <=> beta-D-Glucose 6-phosphate (R02739, EC 5.3.1.9). Catalysed by glucose-6-phosphate isomerase: pgi.
  alpha-D-Glucose 6-phosphate <=> beta-D-Fructose 6-phosphate (R02740, EC 5.3.1.9). Catalysed by glucose-6-phosphate isomerase: pgi.
  D-Fructose 6-phosphate <=> D-Fructose 1,6-bisphosphate. Diphosphate + D-Fructose 6-phosphate <=> Orthophosphate + D-Fructose 1,6-bisphosphate (R00764, EC 2.7.1.90). Catalysed by ATP-dependent phosphofructokinase / diphosphate-dependent phosphofructokinase: pfp_1, OSSY52_08530, pfp_2.
  Pyruvate <=> Phosphoenolpyruvate. ATP + Pyruvate + Orthophosphate <=> AMP + Phosphoenolpyruvate + Diphosphate (R00206, EC 2.7.9.1). Catalysed by pyruvate, orthophosphate dikinase: OSSY52_01590.
  Acetaldehyde <=> Acetate. Acetaldehyde + NAD+ + H2O <=> Acetate + NADH + H+ (R00710, EC 1.2.1.3). Catalysed by aldehyde dehydrogenase (NAD+): OSSY52_20070.
  Ethanol <=> Acetaldehyde. Ethanol + NAD+ <=> Acetaldehyde + NADH + H+ (R00754, EC 1.1.1.1). Catalysed by alcohol dehydrogenase: yiaY (OSSY52_19190).
  D-Glucose 1-phosphate <=> alpha-D-Glucose 6-phosphate (R00959, EC 5.4.2.2). Catalysed by phosphoglucomutase: pgm_1 (OSSY52_01260), OSSY52_15900.

Compounds on the reference map, across all species
Pyruvate; Acetyl-CoA; D-Glucose; Acetate; Oxaloacetate; Thiamin diphosphate; Phosphoenolpyruvate; Acetaldehyde; D-Fructose 6-phosphate; D-Glucose 1-phosphate; Glycerone phosphate; D-Glyceraldehyde 3-phosphate; (S)-Lactate; 3-Phospho-D-glycerate; beta-D-Glucose; 3-Phospho-D-glyceroyl phosphate; alpha-D-Glucose; D-Fructose 1,6-bisphosphate; Ethanol; 2-Phospho-D-glycerate; alpha-D-Glucose 6-phosphate; 2,3-Bisphospho-D-glycerate; beta-D-Glucose 6-phosphate; Salicin; 2-(alpha-Hydroxyethyl)thiamine diphosphate; Arbutin; Arbutin 6-phosphate; Salicin 6-phosphate; Enzyme N6-(lipoyl)lysine; Enzyme N6-(dihydrolipoyl)lysine; [Dihydrolipoyllysine-residue acetyltransferase] S-acetyldihydrolipoyllysine

Modules complete in this genome
  Glycolysis, core module involving three-carbon compounds (M00002)
  Gluconeogenesis, oxaloacetate => fructose-6P (M00003)
  Glycolysis (Embden-Meyerhof pathway), glucose => pyruvate (M00001)
  Pyruvate oxidation, pyruvate => acetyl-CoA (M00307)

Related pathways
  Citrate cycle (TCA cycle); Pentose phosphate pathway; Starch and sucrose metabolism; Pyruvate metabolism; Propanoate metabolism; Carbon fixation by Calvin cycle
